DTDP-L-rhamnose biosynthesis in Bacillus pumilus SAFR-032

Class: Carbohydrate biosynthesis. Proteins placed by automatic annotation (unreviewed entries).

Other members. Genes: BPUM_3427 (A8FIL1)
